Organism: Plasticicumulans lactativorans. Proteins placed by automatic annotation (unreviewed entries).

Member: dTDP-4-dehydrorhamnose reductase (EC 1.1.1.133). Genes: EV699_115121 (A0A4R2L209)
  dTDP-beta-L-rhamnose + NADP(+) = dTDP-4-dehydro-beta-L-rhamnose + NADPH + H(+) [RHEA:21796]

Pathway: dTDP-L-rhamnose biosynthesis (carbohydrate biosynthesis) in Plasticicumulans lactativorans.
